A KEGG organism pathway
Organism: Rhodococcus opacus PD630 (Prokaryotes > Bacteria > Actinomycetota > Rhodococcus)
The steps and any description are KEGG's general ones. This genome's genes are matched to them by orthology.

Reactions
  Anthranilate => Anthraniloyl-CoA. ATP + Anthranilate + CoA <=> AMP + Diphosphate + Anthraniloyl-CoA (R00982, EC 6.2.1.32). Catalysed by 2-aminobenzoate-CoA ligase: Pd630_LPD04668.
  Anthraniloyl-CoA => 2-Amino-5-oxocyclohex-1-enecarbonyl-CoA. Anthraniloyl-CoA + Oxygen + 2 NADH + 2 H+ <=> 2-Amino-5-oxocyclohex-1-enecarbonyl-CoA + H2O + 2 NAD+ (R03998, EC 1.14.13.40). Catalysed by anthraniloyl-CoA monooxygenase: Pd630_LPD03775.
  Anthraniloyl-CoA => 2-Amino-5-oxocyclohex-1-enecarbonyl-CoA. Anthraniloyl-CoA + Oxygen + 2 NADPH + 2 H+ <=> 2-Amino-5-oxocyclohex-1-enecarbonyl-CoA + H2O + 2 NADP+ (R03999, EC 1.14.13.40). Catalysed by anthraniloyl-CoA monooxygenase: Pd630_LPD03775.
  Benzoyl phosphate => Benzoate. Benzoyl phosphate + H2O <=> Benzoate + Orthophosphate (R01421, EC 3.6.1.7). Catalysed by acylphosphatase: Pd630_LPD03199.
  4-Hydroxy-3-methoxy-benzaldehyde => Vanillate. 4-Hydroxy-3-methoxy-benzaldehyde + NAD+ + H2O <=> Vanillate + NADH + H+ (R05699, EC 1.2.1.67). Catalysed by vanillin dehydrogenase: Pd630_LPD13001.
  4-Hydroxybenzaldehyde => 4-Hydroxybenzoate. 4-Hydroxybenzaldehyde + NAD+ + H2O <=> 4-Hydroxybenzoate + NADH + H+ (R01293, EC 1.2.1.28). Catalysed by benzaldehyde dehydrogenase (NAD): Pd630_LPD06893.
  4-Hydroxyphenylglyoxylate => 4-Hydroxybenzaldehyde. 4-Hydroxyphenylglyoxylate <=> 4-Hydroxybenzaldehyde + CO2 (R02672, EC 4.1.1.7). Catalysed by benzoylformate decarboxylase: Pd630_LPD06891.
  alpha-Oxo-benzeneacetic acid => Benzaldehyde. alpha-Oxo-benzeneacetic acid <=> Benzaldehyde + CO2 (R01764, EC 4.1.1.7). Catalysed by benzoylformate decarboxylase: Pd630_LPD06891.
  Benzaldehyde => Benzoate. Benzaldehyde + NAD+ + H2O <=> Benzoate + NADH + H+ (R01419, EC 1.2.1.28). Catalysed by benzaldehyde dehydrogenase (NAD): Pd630_LPD06893.
  Crotonoyl-CoA => (S)-3-Hydroxybutanoyl-CoA. (S)-3-Hydroxybutanoyl-CoA <=> Crotonoyl-CoA + H2O (R03026, EC 4.2.1.17). Catalysed by enoyl-CoA hydratase: Pd630_LPD00492, Pd630_LPD03118, Pd630_LPD03654, Pd630_LPD05674, Pd630_LPD17005.
  Thiobenzamide => Thiobenzamide S-oxide. Thiobenzamide + Oxygen + NADPH + H+ <=> Thiobenzamide S-oxide + NADP+ + H2O (R07836, EC 1.14.13.-). Catalysed by monooxygenase: Pd630_LPD07153.
  Thiobenzamide S-oxide => Thiobenzamide S,S-dioxide. Thiobenzamide S-oxide + NADPH + H+ + Oxygen <=> Thiobenzamide S,S-dioxide + NADP+ + H2O (R07837, EC 1.14.13.-). Catalysed by monooxygenase: Pd630_LPD07153.
  Benzonitrile => Benzoate. Benzonitrile + 2 H2O <=> Benzoate + Ammonia (R05591, EC 3.5.5.1). Catalysed by nitrilase: Pd630_LPD03776, Pd630_LPD07594.
  Benzonitrile => Benzamide. Benzonitrile + H2O <=> Benzamide (R05596, EC 4.2.1.84). Catalysed by nitrile hydratase subunit alpha: Pd630_LPD04521; nitrile hydratase subunit beta: Pd630_LPD04522.
  Benzamide => Benzoate. Benzamide + H2O <=> Benzoate + Ammonia (R05590, EC 3.5.1.4). Catalysed by amidase: Pd630_LPD00401, Pd630_LPD00857, Pd630_LPD02667, Pd630_LPD04520, Pd630_LPD05340, Pd630_LPD07014, Pd630_LPD07882.
  2-Pyrone-4,6-dicarboxylate => (1E)-4-Oxobut-1-ene-1,2,4-tricarboxylate. 2-Pyrone-4,6-dicarboxylate + H2O <=> (1E)-4-Oxobut-1-ene-1,2,4-tricarboxylate (R04277, EC 3.1.1.57). Catalysed by 2-pyrone-4,6-dicarboxylate lactonase: Pd630_LPD00182, Pd630_LPD04715.
  o-Methoxyphenol => Catechol. o-Methoxyphenol + [Reduced NADPH---hemoprotein reductase] + Oxygen <=> Catechol + [Oxidized NADPH---hemoprotein reductase] + Formaldehyde + H2O (R12301, EC 1.14.14.-). Catalysed by aromatic O-demethylase, cytochrome P450 subunit: Pd630_LPD06578; aromatic O-demethylase, reductase subunit: Pd630_LPD06579.

Name of this pathway: Aminobenzoate degradation - Rhodococcus opacus PD630
KEGG pathway roa00627
Class: Metabolism > Xenobiotics biodegradation and metabolism
